Glycolysis in Rariglobus hedericola

Class: Carbohydrate degradation. Proteins placed by automatic annotation (unreviewed entries).

Sub-pathway: D-glyceraldehyde 3-phosphate and glycerone phosphate from D-glucose
Step 2 of 4: glucose-6-phosphate isomerase (EC 5.3.1.9). Genes: pgi (FPL22_00985, A0A556QMP1)
  alpha-D-glucose 6-phosphate = beta-D-fructose 6-phosphate [RHEA:11816]
Step 3 of 4: diphosphate--fructose-6-phosphate 1-phosphotransferase (EC 2.7.1.90). Genes: pfp (FPL22_11185, A0A556QJ76), pfp (FPL22_07490, A0A556QR61)
  beta-D-fructose 6-phosphate + diphosphate = beta-D-fructose 1,6-bisphosphate + phosphate + H(+) [RHEA:13613]

Sub-pathway: D-glyceraldehyde 3-phosphate from glycerone phosphate
Step 1 of 1: triose-phosphate isomerase (EC 5.3.1.1). Genes: tpiA (FPL22_16970, A0A556QEL6)
  D-glyceraldehyde 3-phosphate = dihydroxyacetone phosphate [RHEA:18585]

Sub-pathway: pyruvate from D-glyceraldehyde 3-phosphate
Step 2 of 5: phosphoglycerate kinase (EC 2.7.2.3). Genes: pgk (FPL22_16965, A0A556QEM6)
  (2R)-3-phosphoglycerate + ATP = (2R)-3-phospho-glyceroyl phosphate + ADP [RHEA:14801]
Step 3 of 5: phosphoglycerate mutase (2,3-diphosphoglycerate-dependent) (EC 5.4.2.11); phosphoglycerate mutase (2,3-diphosphoglycerate-independent) (EC 5.4.2.12). Genes: gpmI (FPL22_06315, A0A556QQL0)
  (2R)-2-phosphoglycerate = (2R)-3-phosphoglycerate [RHEA:15901]
Step 4 of 5: phosphopyruvate hydratase (EC 4.2.1.11). Genes: eno (FPL22_00675, A0A556QMJ5)
  (2R)-2-phosphoglycerate = phosphoenolpyruvate + H2O [RHEA:10164]
Step 5 of 5: pyruvate kinase (EC 2.7.1.40). Genes: pyk (FPL22_13875, A0A556QKK9)
  pyruvate + ATP = phosphoenolpyruvate + ADP + H(+) [RHEA:18157]
